A KEGG organism pathway
Organism: Streptomyces liangshanensis (Prokaryotes > Bacteria > Actinomycetota > Streptomyces)
The steps and any description are KEGG's general ones. This genome's genes are matched to them by orthology.

Reactions:
  2-Amino-2-deoxyisochorismate => 3-(1-Carboxyvinyloxy)anthranilate. 2-Amino-2-deoxyisochorismate + FMN <=> 3-(1-Carboxyvinyloxy)anthranilate + Reduced FMN (R09559, EC 1.3.8.16). Catalysed by 2-amino-4-deoxychorismate dehydrogenase: HA039_12525.
  2-Hydroxy-5-methyl-1-naphthoate => 2,7-Dihydroxy-5-methyl-1-naphthoate. 2-Hydroxy-5-methyl-1-naphthoate + 2 Reduced ferredoxin + 2 H+ + Oxygen <=> 2,7-Dihydroxy-5-methyl-1-naphthoate + 2 Oxidized ferredoxin + H2O (R10796, EC 1.14.15.31). Catalysed by 2-hydroxy-5-methyl-1-naphthoate 7-hydroxylase: HA039_18790.
  NDP-2-amino-4-oxo-2,6-dideoxy-D-galactose <=> NDP-2-amino-2,6-dideoxy-D-galactose (R11433). Catalysed by NDP-hexose 4-ketoreductase: HA039_05780, HA039_11150, HA039_05660.

The pathway described above: Biosynthesis of enediyne antibiotics - Streptomyces liangshanensis
KEGG pathway slia01059
Class: Metabolism > Metabolism of terpenoids and polyketides
